Reactions with no subsystem in Saccharomyces cerevisiae S288C (part 5 of 12)
Subsystem of mitoYeastGEM (mitoYeast-GEM), a genome-scale metabolic model of Saccharomyces cerevisiae S288C. It holds 1947 reactions and 437 genes.

- ribose-5-phosphate + uracil ⇌ H2O + pseudouridine 5'-phosphate in the cytoplasm. yUMP synthetase (EC 5.4.99.-, 5.4.99.25, 5.4.99.44, 5.4.99.45), encoded by DEG1 [YFL001W] or PUS2 [YGL063W] or PUS4 [YNL292W] or PUS1 [YPL212C].
- phosphate + uridine ⇌ alpha-D-ribose 1-phosphate(2-) + uracil in the cytoplasm. pyrimidine-nucleoside phosphorylase (uracil), no gene assigned. MetaNetX MNXR103377.
- 2 H+ [extracellular] + urea [extracellular] ⇌ 2 H+ [cytoplasm] + urea [cytoplasm]. urea transport, encoded by DUR3 [YHL016C]. MetaNetX MNXR105154.
- urea ⇌ H2O + Cyanamide in the cytoplasm. urea hydro-lyase (cyanamide-forming) (EC 4.2.1.69), encoded by DDI3 [YFL061W] or DDI2 [YNL335W]. KEGG R00778; MetaNetX MNXR106683. NOTES: added after new annotation (PR #142)
- H+ [extracellular] + uridine [extracellular] → H+ [cytoplasm] + uridine [cytoplasm]. uridine transport, encoded by FUI1 [YBL042C]. MetaNetX MNXR105166.
- FMN [mitochondrion] + UMP [mitochondrion] + UTP [cytoplasm] + H+ [mitochondrial intermembrane space] → FMN [cytoplasm] + H+ [mitochondrion] + UMP [cytoplasm] + UTP [mitochondrion]. UTP transport, encoded by RIM2 [YBR192W].
- UMP [cytoplasm] ⇌ UMP [nucleus]. UMP transport, no gene assigned. MetaNetX MNXR105127.
- UMP [extracellular] ⇌ UMP [cytoplasm]. UMP transport, no gene assigned. MetaNetX MNXR105127. NOTES: added after the Biolog update (PR #149); rhea:27926;UMP_P Source
- UMP [mitochondrion] + UTP [cytoplasm] + 2 H+ [mitochondrial intermembrane space] → 2 H+ [mitochondrion] + UMP [cytoplasm] + UTP [mitochondrion]. UTP/UMP antiport, encoded by RIM2 [YBR192W]. MetaNetX MNXR105175.
- H2O [extracellular] ⇌ H2O [cytoplasm]. water diffusion, encoded by AQY2 [YLL052C] or AQY1 [YPR192W]. MetaNetX MNXR98641.
- zymosterol [extracellular] ⇌ zymosterol [cell envelope]. zymosterol transport, encoded by PDR11 [YIL013C] or AUS1 [YOR011W]. MetaNetX MNXR105285.
- zymosterol [cell envelope] ⇌ zymosterol [cytoplasm]. zymosterol transport, no gene assigned. MetaNetX MNXR105285.
- zymosterol [cytoplasm] ⇌ zymosterol [endoplasmic reticulum membrane]. zymosterol transport, cytoplasm-ER membrane, no gene assigned. MetaNetX MNXR105285.
- zymosterol [endoplasmic reticulum membrane] ⇌ zymosterol [lipid particle]. zymosterol transport, ER membrane-lipid particle, no gene assigned. MetaNetX MNXR105285.
- H+ [cytoplasm] + trehalose [cytoplasm] ⇌ H+ [extracellular] + trehalose [extracellular]. trehalose transporter, encoded by MAL11 [YGR289C]. MetaNetX MNXR104932.
- 1-phosphatidyl-1D-myo-inositol (1-16:0, 2-16:1) → 0.809028 1-phosphatidyl-1D-myo-inositol backbone + 0.256429 C16:0 chain + 0.254413 C16:1 chain in the cytoplasm. 1-phosphatidyl-1D-myo-inositol (1-16:0, 2-16:1) [cytoplasm] SLIME rxn, no gene assigned. NOTES: pseudo-reaction part of the SLIMEr formalism (PR #112); units in mg/gDWh
- 1-phosphatidyl-1D-myo-inositol (1-16:1, 2-16:1) → 0.807012 1-phosphatidyl-1D-myo-inositol backbone + 0.508826 C16:1 chain in the cytoplasm. 1-phosphatidyl-1D-myo-inositol (1-16:1, 2-16:1) [cytoplasm] SLIME rxn, no gene assigned. NOTES: pseudo-reaction part of the SLIMEr formalism (PR #112); units in mg/gDWh
- 1-phosphatidyl-1D-myo-inositol (1-18:0, 2-16:1) → 0.837082 1-phosphatidyl-1D-myo-inositol backbone + 0.254413 C16:1 chain + 0.284483 C18:0 chain in the cytoplasm. 1-phosphatidyl-1D-myo-inositol (1-18:0, 2-16:1) [cytoplasm] SLIME rxn, no gene assigned. NOTES: pseudo-reaction part of the SLIMEr formalism (PR #112); units in mg/gDWh
- 1-phosphatidyl-1D-myo-inositol (1-18:1, 2-16:1) → 0.835066 1-phosphatidyl-1D-myo-inositol backbone + 0.254413 C16:1 chain + 0.282467 C18:1 chain in the cytoplasm. 1-phosphatidyl-1D-myo-inositol (1-18:1, 2-16:1) [cytoplasm] SLIME rxn, no gene assigned. NOTES: pseudo-reaction part of the SLIMEr formalism (PR #112); units in mg/gDWh
- 1-phosphatidyl-1D-myo-inositol (1-16:0, 2-18:1) → 0.837082 1-phosphatidyl-1D-myo-inositol backbone + 0.256429 C16:0 chain + 0.282467 C18:1 chain in the cytoplasm. 1-phosphatidyl-1D-myo-inositol (1-16:0, 2-18:1) [cytoplasm] SLIME rxn, no gene assigned. NOTES: pseudo-reaction part of the SLIMEr formalism (PR #112); units in mg/gDWh
- 1-phosphatidyl-1D-myo-inositol (1-16:1, 2-18:1) → 0.835066 1-phosphatidyl-1D-myo-inositol backbone + 0.254413 C16:1 chain + 0.282467 C18:1 chain in the cytoplasm. 1-phosphatidyl-1D-myo-inositol (1-16:1, 2-18:1) [cytoplasm] SLIME rxn, no gene assigned. NOTES: pseudo-reaction part of the SLIMEr formalism (PR #112); units in mg/gDWh
- 1-phosphatidyl-1D-myo-inositol (1-18:0, 2-18:1) → 0.865136 1-phosphatidyl-1D-myo-inositol backbone + 0.284483 C18:0 chain + 0.282467 C18:1 chain in the cytoplasm. 1-phosphatidyl-1D-myo-inositol (1-18:0, 2-18:1) [cytoplasm] SLIME rxn, no gene assigned. NOTES: pseudo-reaction part of the SLIMEr formalism (PR #112); units in mg/gDWh
- 1-phosphatidyl-1D-myo-inositol (1-18:1, 2-18:1) → 0.86312 1-phosphatidyl-1D-myo-inositol backbone + 0.564934 C18:1 chain in the cytoplasm. 1-phosphatidyl-1D-myo-inositol (1-18:1, 2-18:1) [cytoplasm] SLIME rxn, no gene assigned. NOTES: pseudo-reaction part of the SLIMEr formalism (PR #112); units in mg/gDWh
- ergosteryl palmitoleate [endoplasmic reticulum membrane] → 0.633054 ergosterol ester backbone [endoplasmic reticulum membrane] + 0.254413 C16:1 chain [cytoplasm]. ergosteryl palmitoleate [endoplasmic reticulum membrane] SLIME rxn, no gene assigned. NOTES: pseudo-reaction part of the SLIMEr formalism (PR #112); units in mg/gDWh
- ergosterol ester backbone [endoplasmic reticulum membrane] ⇌ ergosterol ester backbone [cytoplasm]. ergosterol ester transport, ER membrane-cytoplasm, no gene assigned. NOTES: pseudo-reaction part of the SLIMEr formalism (PR #112); units in mg/gDWh
- ergosteryl oleate [endoplasmic reticulum membrane] → 0.661108 ergosterol ester backbone [endoplasmic reticulum membrane] + 0.282467 C18:1 chain [cytoplasm]. ergosteryl oleate [endoplasmic reticulum membrane] SLIME rxn, no gene assigned. NOTES: pseudo-reaction part of the SLIMEr formalism (PR #112); units in mg/gDWh
- phosphatidyl-L-serine (1-16:0, 2-16:1) [endoplasmic reticulum membrane] → 0.733964 phosphatidyl-L-serine backbone [endoplasmic reticulum membrane] + 0.256429 C16:0 chain [cytoplasm] + 0.254413 C16:1 chain [cytoplasm]. phosphatidyl-L-serine (1-16:0, 2-16:1) [endoplasmic reticulum membrane] SLIME rxn, no gene assigned. NOTES: pseudo-reaction part of the SLIMEr formalism (PR #112); units in mg/gDWh
- phosphatidyl-L-serine backbone [endoplasmic reticulum membrane] ⇌ phosphatidyl-L-serine backbone [cytoplasm]. phosphatidyl-L-serine transport, ER membrane-cytoplasm, no gene assigned. MetaNetX MNXR103315. NOTES: pseudo-reaction part of the SLIMEr formalism (PR #112); units in mg/gDWh
- phosphatidyl-L-serine (1-16:1, 2-16:1) [endoplasmic reticulum membrane] → 0.731948 phosphatidyl-L-serine backbone [endoplasmic reticulum membrane] + 0.508826 C16:1 chain [cytoplasm]. phosphatidyl-L-serine (1-16:1, 2-16:1) [endoplasmic reticulum membrane] SLIME rxn, no gene assigned. NOTES: pseudo-reaction part of the SLIMEr formalism (PR #112); units in mg/gDWh
- phosphatidyl-L-serine (1-18:0, 2-16:1) [endoplasmic reticulum membrane] → 0.762018 phosphatidyl-L-serine backbone [endoplasmic reticulum membrane] + 0.254413 C16:1 chain [cytoplasm] + 0.284483 C18:0 chain [cytoplasm]. phosphatidyl-L-serine (1-18:0, 2-16:1) [endoplasmic reticulum membrane] SLIME rxn, no gene assigned. NOTES: pseudo-reaction part of the SLIMEr formalism (PR #112); units in mg/gDWh
- phosphatidyl-L-serine (1-18:1, 2-16:1) [endoplasmic reticulum membrane] → 0.760002 phosphatidyl-L-serine backbone [endoplasmic reticulum membrane] + 0.254413 C16:1 chain [cytoplasm] + 0.282467 C18:1 chain [cytoplasm]. phosphatidyl-L-serine (1-18:1, 2-16:1) [endoplasmic reticulum membrane] SLIME rxn, no gene assigned. NOTES: pseudo-reaction part of the SLIMEr formalism (PR #112); units in mg/gDWh
- phosphatidyl-L-serine (1-16:0, 2-18:1) [endoplasmic reticulum membrane] → 0.762018 phosphatidyl-L-serine backbone [endoplasmic reticulum membrane] + 0.256429 C16:0 chain [cytoplasm] + 0.282467 C18:1 chain [cytoplasm]. phosphatidyl-L-serine (1-16:0, 2-18:1) [endoplasmic reticulum membrane] SLIME rxn, no gene assigned. NOTES: pseudo-reaction part of the SLIMEr formalism (PR #112); units in mg/gDWh
- phosphatidyl-L-serine (1-16:1, 2-18:1) [endoplasmic reticulum membrane] → 0.760002 phosphatidyl-L-serine backbone [endoplasmic reticulum membrane] + 0.254413 C16:1 chain [cytoplasm] + 0.282467 C18:1 chain [cytoplasm]. phosphatidyl-L-serine (1-16:1, 2-18:1) [endoplasmic reticulum membrane] SLIME rxn, no gene assigned. NOTES: pseudo-reaction part of the SLIMEr formalism (PR #112); units in mg/gDWh
- phosphatidyl-L-serine (1-18:0, 2-18:1) [endoplasmic reticulum membrane] → 0.790072 phosphatidyl-L-serine backbone [endoplasmic reticulum membrane] + 0.284483 C18:0 chain [cytoplasm] + 0.282467 C18:1 chain [cytoplasm]. phosphatidyl-L-serine (1-18:0, 2-18:1) [endoplasmic reticulum membrane] SLIME rxn, no gene assigned. NOTES: pseudo-reaction part of the SLIMEr formalism (PR #112); units in mg/gDWh
- phosphatidyl-L-serine (1-18:1, 2-18:1) [endoplasmic reticulum membrane] → 0.788056 phosphatidyl-L-serine backbone [endoplasmic reticulum membrane] + 0.564934 C18:1 chain [cytoplasm]. phosphatidyl-L-serine (1-18:1, 2-18:1) [endoplasmic reticulum membrane] SLIME rxn, no gene assigned. NOTES: pseudo-reaction part of the SLIMEr formalism (PR #112); units in mg/gDWh
- phosphatidylcholine (1-16:0, 2-16:1) [endoplasmic reticulum membrane] → 0.732035 phosphatidylcholine backbone [endoplasmic reticulum membrane] + 0.256429 C16:0 chain [cytoplasm] + 0.254413 C16:1 chain [cytoplasm]. phosphatidylcholine (1-16:0, 2-16:1) [endoplasmic reticulum membrane] SLIME rxn, no gene assigned. NOTES: pseudo-reaction part of the SLIMEr formalism (PR #112); units in mg/gDWh
- phosphatidylcholine backbone [endoplasmic reticulum membrane] ⇌ phosphatidylcholine backbone [cytoplasm]. phosphatidylcholine transport, ER membrane-cytoplasm, no gene assigned. MetaNetX MNXR102406. NOTES: pseudo-reaction part of the SLIMEr formalism (PR #112); units in mg/gDWh
- phosphatidylcholine (1-16:1, 2-16:1) [endoplasmic reticulum membrane] → 0.730019 phosphatidylcholine backbone [endoplasmic reticulum membrane] + 0.508826 C16:1 chain [cytoplasm]. phosphatidylcholine (1-16:1, 2-16:1) [endoplasmic reticulum membrane] SLIME rxn, no gene assigned. NOTES: pseudo-reaction part of the SLIMEr formalism (PR #112); units in mg/gDWh
- phosphatidylcholine (1-18:0, 2-16:1) [endoplasmic reticulum membrane] → 0.744089 phosphatidylcholine backbone [endoplasmic reticulum membrane] + 0.254413 C16:1 chain [cytoplasm] + 0.284483 C18:0 chain [cytoplasm]. phosphatidylcholine (1-18:0, 2-16:1) [endoplasmic reticulum membrane] SLIME rxn, no gene assigned. NOTES: pseudo-reaction part of the SLIMEr formalism (PR #112); units in mg/gDWh
- phosphatidylcholine (1-18:1, 2-16:1) [endoplasmic reticulum membrane] → 0.742074 phosphatidylcholine backbone [endoplasmic reticulum membrane] + 0.254413 C16:1 chain [cytoplasm] + 0.282467 C18:1 chain [cytoplasm]. phosphatidylcholine (1-18:1, 2-16:1) [endoplasmic reticulum membrane] SLIME rxn, no gene assigned. NOTES: pseudo-reaction part of the SLIMEr formalism (PR #112); units in mg/gDWh
- phosphatidylcholine (1-16:0, 2-18:1) [endoplasmic reticulum membrane] → 0.760089 phosphatidylcholine backbone [endoplasmic reticulum membrane] + 0.256429 C16:0 chain [cytoplasm] + 0.282467 C18:1 chain [cytoplasm]. phosphatidylcholine (1-16:0, 2-18:1) [endoplasmic reticulum membrane] SLIME rxn, no gene assigned. NOTES: pseudo-reaction part of the SLIMEr formalism (PR #112); units in mg/gDWh
- phosphatidylcholine (1-16:1, 2-18:1) [endoplasmic reticulum membrane] → 0.758073 phosphatidylcholine backbone [endoplasmic reticulum membrane] + 0.254413 C16:1 chain [cytoplasm] + 0.282467 C18:1 chain [cytoplasm]. phosphatidylcholine (1-16:1, 2-18:1) [endoplasmic reticulum membrane] SLIME rxn, no gene assigned. NOTES: pseudo-reaction part of the SLIMEr formalism (PR #112); units in mg/gDWh
- phosphatidylcholine (1-18:0, 2-18:1) [endoplasmic reticulum membrane] → 0.772143 phosphatidylcholine backbone [endoplasmic reticulum membrane] + 0.284483 C18:0 chain [cytoplasm] + 0.282467 C18:1 chain [cytoplasm]. phosphatidylcholine (1-18:0, 2-18:1) [endoplasmic reticulum membrane] SLIME rxn, no gene assigned. NOTES: pseudo-reaction part of the SLIMEr formalism (PR #112); units in mg/gDWh
- phosphatidylcholine (1-18:1, 2-18:1) [endoplasmic reticulum membrane] → 0.770127 phosphatidylcholine backbone [endoplasmic reticulum membrane] + 0.564934 C18:1 chain [cytoplasm]. phosphatidylcholine (1-18:1, 2-18:1) [endoplasmic reticulum membrane] SLIME rxn, no gene assigned. NOTES: pseudo-reaction part of the SLIMEr formalism (PR #112); units in mg/gDWh
- triglyceride (1-16:0, 2-16:1, 3-16:0) [endoplasmic reticulum membrane] → 0.80532 triglyceride backbone [endoplasmic reticulum membrane] + 0.512858 C16:0 chain [cytoplasm] + 0.254413 C16:1 chain [cytoplasm]. triglyceride (1-16:0, 2-16:1, 3-16:0) [endoplasmic reticulum membrane] SLIME rxn, no gene assigned. NOTES: pseudo-reaction part of the SLIMEr formalism (PR #112); units in mg/gDWh
- triglyceride backbone [endoplasmic reticulum membrane] ⇌ triglyceride backbone [cytoplasm]. triglyceride transport, ER membrane-cytoplasm, no gene assigned. MetaNetX MNXR104713. NOTES: pseudo-reaction part of the SLIMEr formalism (PR #112); units in mg/gDWh
- triglyceride (1-16:0, 2-18:1, 3-16:0) [endoplasmic reticulum membrane] → 0.833373 triglyceride backbone [endoplasmic reticulum membrane] + 0.512858 C16:0 chain [cytoplasm] + 0.282467 C18:1 chain [cytoplasm]. triglyceride (1-16:0, 2-18:1, 3-16:0) [endoplasmic reticulum membrane] SLIME rxn, no gene assigned. NOTES: pseudo-reaction part of the SLIMEr formalism (PR #112); units in mg/gDWh
- triglyceride (1-16:1, 2-16:1, 3-16:0) [endoplasmic reticulum membrane] → 0.803304 triglyceride backbone [endoplasmic reticulum membrane] + 0.256429 C16:0 chain [cytoplasm] + 0.508826 C16:1 chain [cytoplasm]. triglyceride (1-16:1, 2-16:1, 3-16:0) [endoplasmic reticulum membrane] SLIME rxn, no gene assigned. NOTES: pseudo-reaction part of the SLIMEr formalism (PR #112); units in mg/gDWh
- triglyceride (1-16:1, 2-18:1, 3-16:0) [endoplasmic reticulum membrane] → 0.831358 triglyceride backbone [endoplasmic reticulum membrane] + 0.256429 C16:0 chain [cytoplasm] + 0.254413 C16:1 chain [cytoplasm] + 0.282467 C18:1 chain [cytoplasm]. triglyceride (1-16:1, 2-18:1, 3-16:0) [endoplasmic reticulum membrane] SLIME rxn, no gene assigned. NOTES: pseudo-reaction part of the SLIMEr formalism (PR #112); units in mg/gDWh
- triglyceride (1-18:0, 2-16:1, 3-16:0) [endoplasmic reticulum membrane] → 0.833373 triglyceride backbone [endoplasmic reticulum membrane] + 0.256429 C16:0 chain [cytoplasm] + 0.254413 C16:1 chain [cytoplasm] + 0.284483 C18:0 chain [cytoplasm]. triglyceride (1-18:0, 2-16:1, 3-16:0) [endoplasmic reticulum membrane] SLIME rxn, no gene assigned. NOTES: pseudo-reaction part of the SLIMEr formalism (PR #112); units in mg/gDWh
- triglyceride (1-18:0, 2-18:1, 3-16:0) [endoplasmic reticulum membrane] → 0.861427 triglyceride backbone [endoplasmic reticulum membrane] + 0.256429 C16:0 chain [cytoplasm] + 0.284483 C18:0 chain [cytoplasm] + 0.282467 C18:1 chain [cytoplasm]. triglyceride (1-18:0, 2-18:1, 3-16:0) [endoplasmic reticulum membrane] SLIME rxn, no gene assigned. NOTES: pseudo-reaction part of the SLIMEr formalism (PR #112); units in mg/gDWh
- triglyceride (1-18:1, 2-16:1, 3-16:0) [endoplasmic reticulum membrane] → 0.831358 triglyceride backbone [endoplasmic reticulum membrane] + 0.256429 C16:0 chain [cytoplasm] + 0.254413 C16:1 chain [cytoplasm] + 0.282467 C18:1 chain [cytoplasm]. triglyceride (1-18:1, 2-16:1, 3-16:0) [endoplasmic reticulum membrane] SLIME rxn, no gene assigned. NOTES: pseudo-reaction part of the SLIMEr formalism (PR #112); units in mg/gDWh
- triglyceride (1-18:1, 2-18:1, 3-16:0) [endoplasmic reticulum membrane] → 0.859411 triglyceride backbone [endoplasmic reticulum membrane] + 0.256429 C16:0 chain [cytoplasm] + 0.564934 C18:1 chain [cytoplasm]. triglyceride (1-18:1, 2-18:1, 3-16:0) [endoplasmic reticulum membrane] SLIME rxn, no gene assigned. NOTES: pseudo-reaction part of the SLIMEr formalism (PR #112); units in mg/gDWh
- triglyceride (1-16:0, 2-16:1, 3-16:1) [endoplasmic reticulum membrane] → 0.803304 triglyceride backbone [endoplasmic reticulum membrane] + 0.256429 C16:0 chain [cytoplasm] + 0.508826 C16:1 chain [cytoplasm]. triglyceride (1-16:0, 2-16:1, 3-16:1) [endoplasmic reticulum membrane] SLIME rxn, no gene assigned. NOTES: pseudo-reaction part of the SLIMEr formalism (PR #112); units in mg/gDWh
- triglyceride (1-16:0, 2-18:1, 3-16:1) [endoplasmic reticulum membrane] → 0.831358 triglyceride backbone [endoplasmic reticulum membrane] + 0.256429 C16:0 chain [cytoplasm] + 0.254413 C16:1 chain [cytoplasm] + 0.282467 C18:1 chain [cytoplasm]. triglyceride (1-16:0, 2-18:1, 3-16:1) [endoplasmic reticulum membrane] SLIME rxn, no gene assigned. NOTES: pseudo-reaction part of the SLIMEr formalism (PR #112); units in mg/gDWh
- triglyceride (1-16:1, 2-16:1, 3-16:1) [endoplasmic reticulum membrane] → 0.801288 triglyceride backbone [endoplasmic reticulum membrane] + 0.763239 C16:1 chain [cytoplasm]. triglyceride (1-16:1, 2-16:1, 3-16:1) [endoplasmic reticulum membrane] SLIME rxn, no gene assigned. NOTES: pseudo-reaction part of the SLIMEr formalism (PR #112); units in mg/gDWh
- triglyceride (1-16:1, 2-18:1, 3-16:1) [endoplasmic reticulum membrane] → 0.829342 triglyceride backbone [endoplasmic reticulum membrane] + 0.508826 C16:1 chain [cytoplasm] + 0.282467 C18:1 chain [cytoplasm]. triglyceride (1-16:1, 2-18:1, 3-16:1) [endoplasmic reticulum membrane] SLIME rxn, no gene assigned. NOTES: pseudo-reaction part of the SLIMEr formalism (PR #112); units in mg/gDWh
- triglyceride (1-18:0, 2-16:1, 3-16:1) [endoplasmic reticulum membrane] → 0.831358 triglyceride backbone [endoplasmic reticulum membrane] + 0.508826 C16:1 chain [cytoplasm] + 0.284483 C18:0 chain [cytoplasm]. triglyceride (1-18:0, 2-16:1, 3-16:1) [endoplasmic reticulum membrane] SLIME rxn, no gene assigned. NOTES: pseudo-reaction part of the SLIMEr formalism (PR #112); units in mg/gDWh
- triglyceride (1-18:0, 2-18:1, 3-16:1) [endoplasmic reticulum membrane] → 0.859411 triglyceride backbone [endoplasmic reticulum membrane] + 0.254413 C16:1 chain [cytoplasm] + 0.284483 C18:0 chain [cytoplasm] + 0.282467 C18:1 chain [cytoplasm]. triglyceride (1-18:0, 2-18:1, 3-16:1) [endoplasmic reticulum membrane] SLIME rxn, no gene assigned. NOTES: pseudo-reaction part of the SLIMEr formalism (PR #112); units in mg/gDWh
- triglyceride (1-18:1, 2-16:1, 3-16:1) [endoplasmic reticulum membrane] → 0.829342 triglyceride backbone [endoplasmic reticulum membrane] + 0.508826 C16:1 chain [cytoplasm] + 0.282467 C18:1 chain [cytoplasm]. triglyceride (1-18:1, 2-16:1, 3-16:1) [endoplasmic reticulum membrane] SLIME rxn, no gene assigned. NOTES: pseudo-reaction part of the SLIMEr formalism (PR #112); units in mg/gDWh
- triglyceride (1-18:1, 2-18:1, 3-16:1) [endoplasmic reticulum membrane] → 0.857395 triglyceride backbone [endoplasmic reticulum membrane] + 0.254413 C16:1 chain [cytoplasm] + 0.564934 C18:1 chain [cytoplasm]. triglyceride (1-18:1, 2-18:1, 3-16:1) [endoplasmic reticulum membrane] SLIME rxn, no gene assigned. NOTES: pseudo-reaction part of the SLIMEr formalism (PR #112); units in mg/gDWh
- triglyceride (1-16:0, 2-16:1, 3-18:0) [endoplasmic reticulum membrane] → 0.833373 triglyceride backbone [endoplasmic reticulum membrane] + 0.256429 C16:0 chain [cytoplasm] + 0.254413 C16:1 chain [cytoplasm] + 0.284483 C18:0 chain [cytoplasm]. triglyceride (1-16:0, 2-16:1, 3-18:0) [endoplasmic reticulum membrane] SLIME rxn, no gene assigned. NOTES: pseudo-reaction part of the SLIMEr formalism (PR #112); units in mg/gDWh
- triglyceride (1-16:0, 2-18:1, 3-18:0) [endoplasmic reticulum membrane] → 0.861427 triglyceride backbone [endoplasmic reticulum membrane] + 0.256429 C16:0 chain [cytoplasm] + 0.284483 C18:0 chain [cytoplasm] + 0.282467 C18:1 chain [cytoplasm]. triglyceride (1-16:0, 2-18:1, 3-18:0) [endoplasmic reticulum membrane] SLIME rxn, no gene assigned. NOTES: pseudo-reaction part of the SLIMEr formalism (PR #112); units in mg/gDWh
- triglyceride (1-16:1, 2-16:1, 3-18:0) [endoplasmic reticulum membrane] → 0.831358 triglyceride backbone [endoplasmic reticulum membrane] + 0.508826 C16:1 chain [cytoplasm] + 0.284483 C18:0 chain [cytoplasm]. triglyceride (1-16:1, 2-16:1, 3-18:0) [endoplasmic reticulum membrane] SLIME rxn, no gene assigned. NOTES: pseudo-reaction part of the SLIMEr formalism (PR #112); units in mg/gDWh
- triglyceride (1-16:1, 2-18:1, 3-18:0) [endoplasmic reticulum membrane] → 0.859411 triglyceride backbone [endoplasmic reticulum membrane] + 0.254413 C16:1 chain [cytoplasm] + 0.284483 C18:0 chain [cytoplasm] + 0.282467 C18:1 chain [cytoplasm]. triglyceride (1-16:1, 2-18:1, 3-18:0) [endoplasmic reticulum membrane] SLIME rxn, no gene assigned. NOTES: pseudo-reaction part of the SLIMEr formalism (PR #112); units in mg/gDWh
- triglyceride (1-18:0, 2-16:1, 3-18:0) [endoplasmic reticulum membrane] → 0.861427 triglyceride backbone [endoplasmic reticulum membrane] + 0.254413 C16:1 chain [cytoplasm] + 0.568965 C18:0 chain [cytoplasm]. triglyceride (1-18:0, 2-16:1, 3-18:0) [endoplasmic reticulum membrane] SLIME rxn, no gene assigned. NOTES: pseudo-reaction part of the SLIMEr formalism (PR #112); units in mg/gDWh
- triglyceride (1-18:0, 2-18:1, 3-18:0) [endoplasmic reticulum membrane] → 0.889481 triglyceride backbone [endoplasmic reticulum membrane] + 0.568965 C18:0 chain [cytoplasm] + 0.282467 C18:1 chain [cytoplasm]. triglyceride (1-18:0, 2-18:1, 3-18:0) [endoplasmic reticulum membrane] SLIME rxn, no gene assigned. NOTES: pseudo-reaction part of the SLIMEr formalism (PR #112); units in mg/gDWh
- triglyceride (1-18:1, 2-16:1, 3-18:0) [endoplasmic reticulum membrane] → 0.859411 triglyceride backbone [endoplasmic reticulum membrane] + 0.254413 C16:1 chain [cytoplasm] + 0.284483 C18:0 chain [cytoplasm] + 0.282467 C18:1 chain [cytoplasm]. triglyceride (1-18:1, 2-16:1, 3-18:0) [endoplasmic reticulum membrane] SLIME rxn, no gene assigned. NOTES: pseudo-reaction part of the SLIMEr formalism (PR #112); units in mg/gDWh
- triglyceride (1-18:1, 2-18:1, 3-18:0) [endoplasmic reticulum membrane] → 0.887465 triglyceride backbone [endoplasmic reticulum membrane] + 0.284483 C18:0 chain [cytoplasm] + 0.564934 C18:1 chain [cytoplasm]. triglyceride (1-18:1, 2-18:1, 3-18:0) [endoplasmic reticulum membrane] SLIME rxn, no gene assigned. NOTES: pseudo-reaction part of the SLIMEr formalism (PR #112); units in mg/gDWh
- triglyceride (1-16:0, 2-16:1, 3-18:1) [endoplasmic reticulum membrane] → 0.831358 triglyceride backbone [endoplasmic reticulum membrane] + 0.256429 C16:0 chain [cytoplasm] + 0.254413 C16:1 chain [cytoplasm] + 0.282467 C18:1 chain [cytoplasm]. triglyceride (1-16:0, 2-16:1, 3-18:1) [endoplasmic reticulum membrane] SLIME rxn, no gene assigned. NOTES: pseudo-reaction part of the SLIMEr formalism (PR #112); units in mg/gDWh
- triglyceride (1-16:0, 2-18:1, 3-18:1) [endoplasmic reticulum membrane] → 0.859411 triglyceride backbone [endoplasmic reticulum membrane] + 0.256429 C16:0 chain [cytoplasm] + 0.564934 C18:1 chain [cytoplasm]. triglyceride (1-16:0, 2-18:1, 3-18:1) [endoplasmic reticulum membrane] SLIME rxn, no gene assigned. NOTES: pseudo-reaction part of the SLIMEr formalism (PR #112); units in mg/gDWh
- triglyceride (1-16:1, 2-16:1, 3-18:1) [endoplasmic reticulum membrane] → 0.829342 triglyceride backbone [endoplasmic reticulum membrane] + 0.508826 C16:1 chain [cytoplasm] + 0.282467 C18:1 chain [cytoplasm]. triglyceride (1-16:1, 2-16:1, 3-18:1) [endoplasmic reticulum membrane] SLIME rxn, no gene assigned. NOTES: pseudo-reaction part of the SLIMEr formalism (PR #112); units in mg/gDWh
- triglyceride (1-16:1, 2-18:1, 3-18:1) [endoplasmic reticulum membrane] → 0.857395 triglyceride backbone [endoplasmic reticulum membrane] + 0.254413 C16:1 chain [cytoplasm] + 0.564934 C18:1 chain [cytoplasm]. triglyceride (1-16:1, 2-18:1, 3-18:1) [endoplasmic reticulum membrane] SLIME rxn, no gene assigned. NOTES: pseudo-reaction part of the SLIMEr formalism (PR #112); units in mg/gDWh
- triglyceride (1-18:0, 2-16:1, 3-18:1) [endoplasmic reticulum membrane] → 0.859411 triglyceride backbone [endoplasmic reticulum membrane] + 0.254413 C16:1 chain [cytoplasm] + 0.284483 C18:0 chain [cytoplasm] + 0.282467 C18:1 chain [cytoplasm]. triglyceride (1-18:0, 2-16:1, 3-18:1) [endoplasmic reticulum membrane] SLIME rxn, no gene assigned. NOTES: pseudo-reaction part of the SLIMEr formalism (PR #112); units in mg/gDWh
- triglyceride (1-18:0, 2-18:1, 3-18:1) [endoplasmic reticulum membrane] → 0.887465 triglyceride backbone [endoplasmic reticulum membrane] + 0.284483 C18:0 chain [cytoplasm] + 0.564934 C18:1 chain [cytoplasm]. triglyceride (1-18:0, 2-18:1, 3-18:1) [endoplasmic reticulum membrane] SLIME rxn, no gene assigned. NOTES: pseudo-reaction part of the SLIMEr formalism (PR #112); units in mg/gDWh
- triglyceride (1-18:1, 2-16:1, 3-18:1) [endoplasmic reticulum membrane] → 0.857395 triglyceride backbone [endoplasmic reticulum membrane] + 0.254413 C16:1 chain [cytoplasm] + 0.564934 C18:1 chain [cytoplasm]. triglyceride (1-18:1, 2-16:1, 3-18:1) [endoplasmic reticulum membrane] SLIME rxn, no gene assigned. NOTES: pseudo-reaction part of the SLIMEr formalism (PR #112); units in mg/gDWh
- triglyceride (1-18:1, 2-18:1, 3-18:1) [endoplasmic reticulum membrane] → 0.885449 triglyceride backbone [endoplasmic reticulum membrane] + 0.8474 C18:1 chain [cytoplasm]. triglyceride (1-18:1, 2-18:1, 3-18:1) [endoplasmic reticulum membrane] SLIME rxn, no gene assigned. NOTES: pseudo-reaction part of the SLIMEr formalism (PR #112); units in mg/gDWh
- (1->3)-beta-D-glucan [cell envelope] ⇌ (1->3)-beta-D-glucan [cytoplasm]. (1->3)-beta-D-glucan transport, no gene assigned.
- 1D-myo-inositol 1-phosphate [endoplasmic reticulum] ⇌ 1D-myo-inositol 1-phosphate [cytoplasm]. 1D-myo-inositol 1-phosphate transport, no gene assigned. MetaNetX MNXR101573.
- 7-phospho-2-dehydro-3-deoxy-D-arabino-heptonic acid [cytoplasm] ⇌ 7-phospho-2-dehydro-3-deoxy-D-arabino-heptonic acid [mitochondrion]. 2-dehydro-3-deoxy-D-arabino-heptonate7-phohsphate transport, no gene assigned. MetaNetX MNXR94782.
- 2-dehydropantoate [cytoplasm] ⇌ 2-dehydropantoate [mitochondrion]. 2-dehydropantoate transport, no gene assigned. MetaNetX MNXR94793.
- 2-isopropylmalate [cytoplasm] ⇌ 2-isopropylmalate [extracellular]. 2-isopropylmalate transport, no gene assigned.
- 2-isopropylmalate [cytoplasm] ⇌ 2-isopropylmalate [mitochondrion]. 2-isopropylmalate transport, no gene assigned.
- 2-methylbutanol [cytoplasm] ⇌ 2-methylbutanol [extracellular]. 2-methyl-1-butanol transport, no gene assigned. MetaNetX MNXR94810.
- 2-methylbutanol [cytoplasm] ⇌ 2-methylbutanol [mitochondrion]. 2-methyl-1-butanol transport, no gene assigned. MetaNetX MNXR94810.
- 2-methylbutanal [cytoplasm] ⇌ 2-methylbutanal [extracellular]. 2-methylbutanal transport, no gene assigned. MetaNetX MNXR94809.
- 2-methylbutanal [cytoplasm] ⇌ 2-methylbutanal [mitochondrion]. 2-methylbutanal transport, no gene assigned. MetaNetX MNXR94809.
- isobutyraldehyde [cytoplasm] ⇌ isobutyraldehyde [extracellular]. 2-methylpropanal transport, no gene assigned. MetaNetX MNXR94812.
- isobutyraldehyde [cytoplasm] ⇌ isobutyraldehyde [mitochondrion]. 2-methylpropanal transport, no gene assigned. MetaNetX MNXR94812.
- 2-phenylethanol [extracellular] ⇌ 2-phenylethanol [cytoplasm]. 2-phenylethanol transport, no gene assigned. MetaNetX MNXR94828.
- 2-phenylethanol [mitochondrion] ⇌ 2-phenylethanol [cytoplasm]. 2-phenylethanol transport, no gene assigned. MetaNetX MNXR94828.
- (2S)-2-isopropyl-3-oxosuccinate [cytoplasm] ⇌ (2S)-2-isopropyl-3-oxosuccinate [mitochondrion]. 3-carboxy-4-methyl-2-oxopentanoate transport, no gene assigned. MetaNetX MNXR94859.
- (S)-3-methyl-2-oxopentanoate [extracellular] ⇌ (S)-3-methyl-2-oxopentanoate [cytoplasm]. 3-methyl-oxopentanoate trasport, no gene assigned. MetaNetX MNXR94926.
- (S)-3-methyl-2-oxopentanoate [cytoplasm] ⇌ (S)-3-methyl-2-oxopentanoate [mitochondrion]. 3-methyl-2-oxopentanoate transport, no gene assigned. MetaNetX MNXR94926.
- 3-methylbutanal [cytoplasm] ⇌ 3-methylbutanal [extracellular]. 3-methylbutanal transport, no gene assigned. MetaNetX MNXR94913.
- 3-methylbutanal [cytoplasm] ⇌ 3-methylbutanal [mitochondrion]. 3-methylbutanal transport, no gene assigned. MetaNetX MNXR94913.
- 3-hexaprenyl-4-hydroxybenzoic acid [cytoplasm] ⇌ 3-hexaprenyl-4-hydroxybenzoic acid [mitochondrion]. 3-octaprenyl-4-hydroxybenzoate transport, no gene assigned. MetaNetX MNXR94966.
- 3-hexaprenyl-4-hydroxybenzoic acid + 0.5 oxygen → 3-hexaprenyl-4,5-dihydroxybenzoic acid in the mitochondrion. 3-hexaprenyl-4,5-dihydroxybenzoate hydroxylase, encoded by COQ6 [YGR255C] and YAH1 [YPL252C] and ARH1 [YDR376W]. KEGG R06865.
- 5'-phosphoribosyl-5-aminoimidazole + 2 H+ → 4-amino-5-hydroxymethyl-2-methylpyrimidine + glycolaldehyde + phosphate in the cytoplasm. 4-amino-5-hydroxymethyl-2-methylpyrimidine synthetase, encoded by THI5 [YFL058W]. MetaNetX MNXR95632.
- 4-hydroxy-2-oxoglutarate [cytoplasm] ⇌ 4-hydroxy-2-oxoglutarate [mitochondrion]. 4-hydroxy-2-oxoglutarate transport, no gene assigned. MetaNetX MNXR95001.
- 4-hydroxy-2-oxoglutarate [cytoplasm] ⇌ 4-hydroxy-2-oxoglutarate [peroxisome]. 4-hydroxy-2-oxoglutarate transport, no gene assigned. MetaNetX MNXR95001.
- AMP + H2O → adenosine + phosphate in the cytoplasm. 5'-nucleotidase (AMP), no gene assigned. MetaNetX MNXR102037.
- dCMP + H2O → deoxycytidine + phosphate in the cytoplasm. 5'-nucleotidase (dCMP), no gene assigned. MetaNetX MNXR102033.
- 5-formyltetrahydrofolic acid + ATP → 5,10-methenyl-THF + ADP + phosphate in the mitochondrion. 5-formethyltetrahydrofolate cyclo-ligase, encoded by FAU1 [YER183C]. MetaNetX MNXR99668.
- 7,8-diaminononanoate [extracellular] ⇌ 7,8-diaminononanoate [cytoplasm]. 7,8-diaminononanoate transport, no gene assigned.
- O-acetylcarnitine [peroxisome] → O-acetylcarnitine [cytoplasm]. acetylcarnitine transport, no gene assigned. MetaNetX MNXR95412.
- ADP [cytoplasm] ⇌ ADP [nucleus]. ADP transport, no gene assigned. MetaNetX MNXR95484.
- ADP [cytoplasm] ⇌ ADP [endoplasmic reticulum]. ADP transport, no gene assigned. MetaNetX MNXR95484.
- AMP [nucleus] ⇌ AMP [cytoplasm]. AMP transport, no gene assigned. MetaNetX MNXR95830.
- ATP [cytoplasm] ⇌ ATP [nucleus]. ATP diffusion, no gene assigned. MetaNetX MNXR96140.
- ATP [cytoplasm] ⇌ ATP [endoplasmic reticulum]. ATP transport, no gene assigned. MetaNetX MNXR96140.
- CO2 + H2O ⇌ bicarbonate + H+ in the mitochondrion. bicarbonate formation, no gene assigned. MetaNetX MNXR100482.
- CO2 + H2O ⇌ bicarbonate + H+ in the nucleus. bicarbonate formation, no gene assigned. MetaNetX MNXR100482.
- bicarbonate [cytoplasm] ⇌ bicarbonate [nucleus]. bicarbonate transport, no gene assigned. MetaNetX MNXR100484.
- CO2 + H2O ⇌ bicarbonate + H+ in the cytoplasm. bicarbonate formation, encoded by NCE103 [YNL036W]. MetaNetX MNXR100482.
- CO2 + H2O ⇌ bicarbonate + H+ in the extracellular. bicarbonate formation, no gene assigned. MetaNetX MNXR100482.
- ceramide-1 (C24) [Golgi] ⇌ ceramide-1 (C24) [endoplasmic reticulum]. ceramide transport, no gene assigned. MetaNetX MNXR137412.
- ceramide-1 (C24) + H+ + NADPH + oxygen → ceramide-2' (C24) + H2O + NADP(+) in the endoplasmic reticulum. ceramide-1 hydroxylase (24C) (EC 1.-.-.-), encoded by SCS7 [YMR272C]. MetaNetX MNXR126668.
- ceramide-2' (C24) [endoplasmic reticulum] ⇌ ceramide-2' (C24) [Golgi]. ceramide-2' (sphinganine:n-C24:0OH) transport, no gene assigned.
- ceramide-2' (C24) [Golgi] + 1-phosphatidyl-1D-myo-inositol (1-16:0, 2-16:1) [Golgi membrane] → inositol-P-ceramide B' (C24) [Golgi] + diglyceride (1-16:0, 2-16:1) [Golgi membrane]. IPC synthase (PI (1-16:0, 2-16:1) ceramide-2' (C24)) (EC 2.-.-.-), encoded by KEI1 [YDR367W] and AUR1 [YKL004W].
- inositol-P-ceramide B' (C24) [Golgi] → 0.910264 inositol-P-ceramide backbone [Golgi] + 0.284483 C18:0 chain [cytoplasm] + 0.368644 C24:0 chain [cytoplasm]. inositol-P-ceramide B' (C24) [Golgi] SLIME rxn, no gene assigned. NOTES: pseudo-reaction part of the SLIMEr formalism (PR #112); units in mg/gDWh
- inositol-P-ceramide backbone [Golgi] → inositol-P-ceramide backbone [cytoplasm]. inositol-P-ceramide transport, no gene assigned. NOTES: pseudo-reaction part of the SLIMEr formalism (PR #112); units in mg/gDWh
- inositol-P-ceramide B' (C24) [Golgi] ⇌ inositol-P-ceramide B' (C24) [endoplasmic reticulum]. IPC transport, no gene assigned.
- ceramide-2' (C24) [Golgi] + 1-phosphatidyl-1D-myo-inositol (1-16:1, 2-16:1) [Golgi membrane] → inositol-P-ceramide B' (C24) [Golgi] + diglyceride (1-16:1, 2-16:1) [Golgi membrane]. IPC synthase (PI (1-16:1, 2-16:1) ceramide-2' (C24)) (EC 2.-.-.-), encoded by KEI1 [YDR367W] and AUR1 [YKL004W].
- ceramide-2' (C24) [Golgi] + 1-phosphatidyl-1D-myo-inositol (1-18:0, 2-16:1) [Golgi membrane] → inositol-P-ceramide B' (C24) [Golgi] + diglyceride (1-18:0, 2-16:1) [Golgi membrane]. IPC synthase (PI (1-18:0, 2-16:1) ceramide-2' (C24)) (EC 2.-.-.-), encoded by KEI1 [YDR367W] and AUR1 [YKL004W].
- ceramide-2' (C24) [Golgi] + 1-phosphatidyl-1D-myo-inositol (1-18:1, 2-16:1) [Golgi membrane] → inositol-P-ceramide B' (C24) [Golgi] + diglyceride (1-18:1, 2-16:1) [Golgi membrane]. IPC synthase (PI (1-18:1, 2-16:1) ceramide-2' (C24)) (EC 2.-.-.-), encoded by KEI1 [YDR367W] and AUR1 [YKL004W].
- ceramide-2' (C24) [Golgi] + 1-phosphatidyl-1D-myo-inositol (1-16:0, 2-18:1) [Golgi membrane] → inositol-P-ceramide B' (C24) [Golgi] + diglyceride (1-16:0, 2-18:1) [Golgi membrane]. IPC synthase (PI (1-16:0, 2-18:1) ceramide-2' (C24)) (EC 2.-.-.-), encoded by KEI1 [YDR367W] and AUR1 [YKL004W].
- ceramide-2' (C24) [Golgi] + 1-phosphatidyl-1D-myo-inositol (1-16:1, 2-18:1) [Golgi membrane] → inositol-P-ceramide B' (C24) [Golgi] + diglyceride (1-16:1, 2-18:1) [Golgi membrane]. IPC synthase (PI (1-16:1, 2-18:1) ceramide-2' (C24)) (EC 2.-.-.-), encoded by KEI1 [YDR367W] and AUR1 [YKL004W].
- ceramide-2' (C24) [Golgi] + 1-phosphatidyl-1D-myo-inositol (1-18:0, 2-18:1) [Golgi membrane] → inositol-P-ceramide B' (C24) [Golgi] + diglyceride (1-18:0, 2-18:1) [Golgi membrane]. IPC synthase (PI (1-18:0, 2-18:1) ceramide-2' (C24)) (EC 2.-.-.-), encoded by KEI1 [YDR367W] and AUR1 [YKL004W].
- ceramide-2' (C24) [Golgi] + 1-phosphatidyl-1D-myo-inositol (1-18:1, 2-18:1) [Golgi membrane] → inositol-P-ceramide B' (C24) [Golgi] + diglyceride (1-18:1, 2-18:1) [Golgi membrane]. IPC synthase (PI (1-18:1, 2-18:1) ceramide-2' (C24)) (EC 2.-.-.-), encoded by KEI1 [YDR367W] and AUR1 [YKL004W].
- ceramide-2' (C24) [Golgi] → 0.668141 ceramide backbone [Golgi] + 0.284483 C18:0 chain [cytoplasm] + 0.368644 C24:0 chain [cytoplasm]. ceramide-2' (C24) [Golgi] SLIME rxn, no gene assigned. NOTES: pseudo-reaction part of the SLIMEr formalism (PR #112); units in mg/gDWh
- ceramide backbone [Golgi] → ceramide backbone [cytoplasm]. ceramide transport, no gene assigned. NOTES: pseudo-reaction part of the SLIMEr formalism (PR #112); units in mg/gDWh
- ceramide-2 (C24) [Golgi] ⇌ ceramide-2 (C24) [endoplasmic reticulum]. ceramide transport, no gene assigned. MetaNetX MNXR137414.
- ceramide-2 (C24) + H+ + NADPH + oxygen → ceramide-3 (C24) + H2O + NADP(+) in the endoplasmic reticulum. ceramide-3 synthase (24C) (EC 1.-.-.-), encoded by SCS7 [YMR272C]. MetaNetX MNXR126670.
- ceramide-3 (C24) + H+ + NADPH + oxygen → ceramide-4 (C24) + H2O + NADP(+) in the endoplasmic reticulum. ceramide-4 synthase (24C) (EC 1.-.-.-), encoded by SCS7 [YMR272C]. MetaNetX MNXR126672.
- ceramide-4 (C24) [Golgi] ⇌ ceramide-4 (C24) [endoplasmic reticulum]. ceramide transport, no gene assigned.
- ceramide-3 (C24) [endoplasmic reticulum] ⇌ ceramide-3 (C24) [Golgi]. ceramide-3 (Phytosphingosine:n-C24:0OH) transport, no gene assigned.
- ceramide-3 (C24) [Golgi] + 1-phosphatidyl-1D-myo-inositol (1-16:0, 2-16:1) [Golgi membrane] → inositol-P-ceramide C (C24) [Golgi] + diglyceride (1-16:0, 2-16:1) [Golgi membrane]. IPC synthase (PI (1-16:0, 2-16:1) ceramide-3 (C24)) (EC 2.-.-.-), encoded by KEI1 [YDR367W] and AUR1 [YKL004W].
- inositol-P-ceramide C (C24) [Golgi] → 0.926263 inositol-P-ceramide backbone [Golgi] + 0.284483 C18:0 chain [cytoplasm] + 0.368644 C24:0 chain [cytoplasm]. inositol-P-ceramide C (C24) [Golgi] SLIME rxn, no gene assigned. NOTES: pseudo-reaction part of the SLIMEr formalism (PR #112); units in mg/gDWh
- inositol-P-ceramide C (C24) [Golgi] ⇌ inositol-P-ceramide C (C24) [endoplasmic reticulum]. IPC transport, no gene assigned.
- ceramide-3 (C24) [Golgi] + 1-phosphatidyl-1D-myo-inositol (1-16:1, 2-16:1) [Golgi membrane] → inositol-P-ceramide C (C24) [Golgi] + diglyceride (1-16:1, 2-16:1) [Golgi membrane]. IPC synthase (PI (1-16:1, 2-16:1) ceramide-3 (C24)) (EC 2.-.-.-), encoded by KEI1 [YDR367W] and AUR1 [YKL004W].
- ceramide-3 (C24) [Golgi] + 1-phosphatidyl-1D-myo-inositol (1-18:0, 2-16:1) [Golgi membrane] → inositol-P-ceramide C (C24) [Golgi] + diglyceride (1-18:0, 2-16:1) [Golgi membrane]. IPC synthase (PI (1-18:0, 2-16:1) ceramide-3 (C24)) (EC 2.-.-.-), encoded by KEI1 [YDR367W] and AUR1 [YKL004W].